One subsystem of EMBL GEMs Actinomyces dentalis DSM 19115, a genome-scale metabolic model of Actinomyces dentalis DSM 19115: 22 reactions and 31 genes.
The model file names no subsystems; reactions are grouped by the subsystem or pathway that their identifiers have in BiGG, VMH, KEGG or MetaCyc, so a group may be only a fragment of its pathway.

- Ethanol + NADP+ <-> Acetaldehyde + H+ + NADPH in the cytosol. Alcohol dehydrogenase (ethanol, NADP) (EC 1.1.1.1, 1.1.1.184, 1.1.1.2), encoded by G446_RS0111565 or G446_RS15490.
- D-Glycerate 2-phosphate <-> H2O + Phosphoenolpyruvate in the cytosol. Enolase (EC 4.2.1.11), encoded by eno.
- ADP + H+ + Phosphoenolpyruvate -> ATP + Pyruvate in the cytosol. Pyruvate kinase (EC 2.7.1.40), encoded by pyk.
- L-Lactate + NAD+ <-> H+ + NADH + Pyruvate in the cytosol. L-lactate dehydrogenase (EC 1.1.1.27), encoded by G446_RS0110445.
- NAD+ + Dihydrolipolprotein -> H+ + NADH + Lipoylprotein in the cytosol. Glycine-cleavage complex (EC 1.8.1.4), encoded by lpdA.
- GTP + Oxaloacetate -> CO2 + GDP + Phosphoenolpyruvate in the cytosol. PEPCK re (EC 4.1.1.32), encoded by G446_RS0111570.
- D-Glycerate 2-phosphate <-> 3-Phospho-D-glycerate in the cytosol. Phosphoglycerate mutase (EC 5.4.2.12), encoded by G446_RS0102335 or G446_RS0106710 or G446_RS0109260 or G446_RS0110065.
- 3-Phospho-D-glycerate + ATP <-> 3-Phospho-D-glyceroyl phosphate + ADP in the cytosol. Phosphoglycerate kinase (EC 2.7.2.3), encoded by G446_RS0100525.
- Glyceraldehyde 3-phosphate + NAD+ + Phosphate <-> 3-Phospho-D-glyceroyl phosphate + H+ + NADH in the cytosol. Glyceraldehyde-3-phosphate dehydrogenase (EC 1.2.1.59), encoded by gap.
- D-Fructose 1,6-bisphosphate <-> Dihydroxyacetone phosphate + Glyceraldehyde 3-phosphate in the cytosol. Fructose-bisphosphate aldolase (EC 4.1.2.13), encoded by fbaA or G446_RS0111265 or G446_RS0112455.
- Dihydroxyacetone phosphate <-> Glyceraldehyde 3-phosphate in the cytosol. Triose-phosphate isomerase (EC 5.3.1.1), encoded by G446_RS0100525 or tpiA.
- D-Fructose 1,6-bisphosphate + H2O -> D-Fructose 6-phosphate + Phosphate in the cytosol. Fructose-bisphosphatase (EC 3.1.3.11), encoded by hisN.
- ATP + D-Fructose 6-phosphate -> ADP + D-Fructose 1,6-bisphosphate + H+ in the cytosol. Phosphofructokinase (EC 2.7.1.11), encoded by G446_RS0100010 or G446_RS0109200 or G446_RS0109545.
- D-Glucose 6-phosphate <-> D-Fructose 6-phosphate in the cytosol. Glucose-6-phosphate isomerase (EC 5.3.1.9), encoded by pgi.
- D-Glucose 6-phosphate + H2O -> D-Glucose + Phosphate in the cytosol. Glucose-6-phosphate phosphatase (EC 3.1.3.9), encoded by WP_084779167.1.
- ATP + D-Glucose -> ADP + D-Glucose 6-phosphate + H+ in the cytosol. Hexokinase (D-glucose:ATP) (EC 2.7.1.2), encoded by G446_RS0108150 or G446_RS0114825 or G446_RS16010.
- Glycogen -> Branching glycogen in the cytosol. 1,4-alpha-glucan branching enzyme (glycogen -> bglycogen) (EC 2.4.1.18), encoded by glgB.
- Branching glycogen + Phosphate -> D-Glucose 1-phosphate in the cytosol. Glycogen phosphorylase (EC 2.4.1.1), encoded by G446_RS0108350.
- ATP + D-Glucose 1-phosphate + H+ -> ADPglucose + Diphosphate in the cytosol. Glucose-1-phosphate adenylyltransferase (EC 2.7.7.27), encoded by glgC.
- ADPglucose -> ADP + Glycogen + H+ in the cytosol. Glycogen synthase (ADPGlc) (EC 2.4.1.21), encoded by G446_RS0104540.
- Glycogen + Phosphate -> D-Glucose 1-phosphate in the cytosol. Glycogen phosphorylase, encoded by G446_RS0108350 or glgB.
- Branching glycogen -> Glycogen in the cytosol. Glycogen debranching enzyme (bglycogen -> glycogen) (EC 2.4.1.18), encoded by glgX.

Genes: G446_RS0111565, G446_RS15490, eno, fbaA, G446_RS0111265, G446_RS0112455, hisN, WP_084779167.1, gap, lpdA, glgB, G446_RS0108350, G446_RS0104540, glgX, glgC, G446_RS0108150, G446_RS0114825, G446_RS16010, G446_RS0110445, G446_RS0111570, G446_RS0100010, G446_RS0109200, G446_RS0109545, pgi, G446_RS0100525, G446_RS0102335, G446_RS0106710, G446_RS0109260, G446_RS0110065, pyk, tpiA

Subsystem: Glycolysis / Gluconeogenesis